Lipid IV(A) biosynthesis in Croceimicrobium hydrocarbonivorans

Class: Glycolipid biosynthesis. Proteins placed by automatic annotation (unreviewed entries).

Sub-pathway: lipid IV(A) from (3R)-3-hydroxytetradecanoyl-[acyl-carrier-protein] and UDP-N-acetyl-alpha-D-glucosamine
Step 2 of 6: UDP-3-O-acyl-N-acetylglucosamine deacetylase (EC 3.5.1.108); 3-hydroxyacyl-[acyl-carrier-protein] dehydratase (EC 4.2.1.59). Genes: fabZ (H4K34_05675, A0A7H0VHY1)
  a UDP-3-O-[(3R)-3-hydroxyacyl]-N-acetyl-alpha-D-glucosamine + H2O = a UDP-3-O-[(3R)-3-hydroxyacyl]-alpha-D-glucosamine + acetate [RHEA:67816]
  a (3R)-hydroxyacyl-[ACP] = a (2E)-enoyl-[ACP] + H2O [RHEA:13097]
Step 6 of 6: tetraacyldisaccharide 4'-kinase (EC 2.7.1.130). Genes: lpxK (H4K34_01235, A0A7H0VFJ7)
  a lipid A disaccharide + ATP = a lipid IVA + ADP + H(+) [RHEA:67840]
